Reproductive meristem phase change

Organism: Triticum turgidum
Source: Plant Reactome R-TTU-9608575; GO: vegetative to reproductive phase transition of meristem (GO:0010228)

Inferred computationally, by protein orthology, from the curated rice pathway; names of forms and residue numbers follow that pathway's proteins.

Parent pathway: Reproductive structure development

Steps (the source gives no order; links and order are inferred where one step's product is used by another):

Step 1: Localization of GRF10
Inputs: Homologues of GRF10 [cytosol]
Outputs: Homologues of GRF10 [nucleoplasm]
Where:
  Homologues of GRF10 = any of TRITD6Bv1G150350, TRITD6Av1G164980
Followed by: step 2

Step 2: GRF10:GIF1 complex formation
Inputs: Homologues of GIF1 + Homologues of GRF10
Outputs: GRF10:GIF1 complex
Takes place in: nucleoplasm
Where:
  Homologues of GIF1 = any of TRITD4Bv1G021030, TRITD4Av1G184480
  GRF10:GIF1 complex = complex of Homologues of GIF1, Homologues of GRF10

Step 3: Localization of GRF6
Inputs: Homologues of GRF6 [cytosol]
Outputs: Homologues of GRF6 [nucleoplasm]
Where:
  Homologues of GRF6 = any of TRITD4Av1G187110, TRITD4Bv1G019740
Followed by: step 4

Step 4: GRF6:GIF1 complex formation
Inputs: Homologues of GIF1 + Homologues of GRF6
Outputs: GRF6:GIF1 complex
Takes place in: nucleoplasm
Where:
  GRF6:GIF1 complex = complex of Homologues of GIF1, Homologues of GRF6

Step 5: Localization of IDS1
Inputs: Homologues of IDS1 [cytosol]
Outputs: Homologues of IDS1 [nucleoplasm]
Where:
  Homologues of IDS1 = any of TRITD5Av1G231510, TRITD5Bv1G230680
Followed by: step 6

Step 6: IDS1:ASP1 complex formation
Inputs: Homologues of TPL/TPR2 + Homologues of IDS1
Outputs: IDS1:ASP1 complex
Takes place in: nucleoplasm
Where:
  Homologues of TPL/TPR2 = any of TRITD7Av1G146530, TRITD7Bv1G106940
  IDS1:ASP1 complex = complex of Homologues of TPL/TPR2, Homologues of IDS1

Step 7: Localization of GAMYB
Inputs: Homologues of GAMYB [cytosol]
Outputs: Homologues of GAMYB [nucleoplasm]
Where:
  Homologues of GAMYB = any of TRITD3Bv1G187900, TRITD3Av1G207740

Step 8: Localization of SPL17
Inputs: Homologues of SPL17 [cytosol]
Outputs: Homologues of SPL17 [nucleoplasm]
Where:
  Homologues of SPL17 = any of TRITD5Av1G159850, TRITD5Bv1G149940

Step 9: Localization of SPL14
Inputs: Homologues of IPA1 (SPL14) [cytosol]
Outputs: Homologues of IPA1 (SPL14) [nucleoplasm]
Where:
  Homologues of IPA1 (SPL14) = any of TRITD7Bv1G068230, TRITD7Av1G092250

Step 10: Localization of AFB2
Inputs: Homologues of AFB2 [cytosol]
Outputs: Homologues of AFB2 [nucleoplasm]
Where:
  Homologues of AFB2 = any of TRITD2Av1G172620, TRITD2Bv1G142790

Step 11: Localization of TIR1
Inputs: Homologues of TIR1 [cytosol]
Outputs: Homologues of TIR1 [nucleoplasm]
Where:
  Homologues of TIR1 = any of TRITD1Bv1G048330, TRITD1Av1G036620

Participating genes (20): TRITD1Av1G036620, TRITD1Bv1G048330, TRITD2Av1G172620, TRITD2Bv1G142790, TRITD3Av1G207740, TRITD3Bv1G187900, TRITD4Av1G184480, TRITD4Av1G187110, TRITD4Bv1G019740, TRITD4Bv1G021030, TRITD5Av1G159850, TRITD5Av1G231510, TRITD5Bv1G149940, TRITD5Bv1G230680, TRITD6Av1G164980, TRITD6Bv1G150350, TRITD7Av1G092250, TRITD7Av1G146530, TRITD7Bv1G068230, TRITD7Bv1G106940